One subsystem of KBase model GCF_000019365.1, a genome-scale metabolic model of Methylobacterium sp. 4-46: 12 reactions and 15 genes.
The model file names no subsystems; reactions are grouped by the subsystem or pathway that their identifiers have in BiGG, VMH, KEGG or MetaCyc, so a group may be only a fragment of its pathway.

reaction | equation | compartment | EC | gene rule | PMID
(S)-malate:NAD+ oxidoreductase | NAD + L-Malate ⇌ NADH + Oxaloacetate + H+ | cytosol | 1.1.1.299, 1.1.1.37 | M446_RS10250 | -
acetyl-CoA:oxaloacetate C-acetyltransferase (thioester-hydrolysing) | H2O + Acetyl-CoA + Oxaloacetate → CoA + H+ + Citrate | cytosol | 2.3.3.1, 2.3.3.16, 2.3.3.3 | M446_RS18950 and M446_RS03175 | -
citrate hydro-lyase (cis-aconitate-forming) | Citrate ⇌ H2O + cis-Aconitate | cytosol | 4.2.1.3, 4.2.1.4 | M446_RS09085 and M446_RS27530 and M446_RS17565 | -
isocitrate hydro-lyase (cis-aconitate-forming) | Isocitrate ⇌ H2O + cis-Aconitate | cytosol | 4.2.1.3 | M446_RS09085 and M446_RS27530 and M446_RS17565 | -
Succinate:CoA ligase (ADP-forming) | ATP + CoA + Succinate ⇌ ADP + Phosphate + Succinyl-CoA | cytosol | 6.2.1.5 | M446_RS10260 and M446_RS31740 and M446_RS31735 and M446_RS10255 | -
succinyl-CoA:enzyme N6-(dihydrolipoyl)lysine S-succinyltransferase | Succinyl-CoA + Dihydrolipoamide ⇌ CoA + S-Succinyldihydrolipoamide | cytosol | 2.3.1.61 | M446_RS10275 | -
3-Carboxy-1-hydroxypropyl-ThPP:lipoamde | Lipoamide + 3-Carboxy-1-hydroxypropyl-ThPP ⇌ TPP + S-Succinyldihydrolipoamide | cytosol | 1.2.4.2 | M446_RS10265 | -
2-Oxoglutarate:Thiamin diphosphate 2-oxidoreductase(decarboxylating | 2-Oxoglutarate + TPP + H+ → CO2 + 3-Carboxy-1-hydroxypropyl-ThPP | cytosol | 1.2.4.2 | M446_RS10265 | -
Isocitrate:NAD+ oxidoreductase (decarboxylating) | NAD + Isocitrate → NADH + CO2 + 2-Oxoglutarate | cytosol | 1.1.1.286, 1.1.1.41 | M446_RS03775 | -
(S)-malate hydro-lyase (fumarate-forming) | L-Malate ⇌ H2O + Fumarate | cytosol | 4.2.1.2 | M446_RS05220 | -
Isocitrate:NADP+ oxidoreductase (decarboxylating) | NADP + Isocitrate ⇌ NADPH + H+ + Oxalosuccinate | cytosol | 1.1.1.42 | M446_RS12580 | -
oxalosuccinate carboxy-lyase (2-oxoglutarate-forming) | H+ + Oxalosuccinate → CO2 + 2-Oxoglutarate | cytosol | 1.1.1.42, 4.1.1.- | M446_RS12580 | -

Subsystem: Citrate cycle (TCA cycle)